Thiamine metabolism - Symmachiella dynata
KEGG pathway sdyn00730
Organism: Symmachiella dynata (Prokaryotes > Bacteria > Planctomycetota > Symmachiella)
The steps and any description are KEGG's general ones. This genome's genes are matched to them by orthology.
Class: Metabolism > Metabolism of cofactors and vitamins

Thiamine biosynthesis, prokaryotes, AIR (+ DXP/glycine) => TMP/TPP (module M00895, partly present)
1) Sulfur-carrier protein => Adenylyl-[sulfur-carrier protein]. Reaction R07459. No gene is listed for this step.
2) Adenylyl-[sulfur-carrier protein] => Thiocarboxy-[sulfur-carrier protein]. Reaction R07461. No gene is listed for this step.
3) New starting compound: Glycine => Iminoglycine. Glycine + Oxygen <=> Iminoglycine + Hydrogen peroxide (R07463, EC 1.4.3.19). Catalysed by glycine oxidase: hcnC (Mal52_24800).
4) 1-Deoxy-D-xylulose 5-phosphate + Iminoglycine + Thiocarboxy-[sulfur-carrier protein] => 2-[(2R,5Z)-2-Carboxy-4-methylthiazol-5(2H)-ylidene]ethyl phosphate. 1-Deoxy-D-xylulose 5-phosphate + Iminoglycine + Thiocarboxy-[sulfur-carrier protein] <=> 2-[(2R,5Z)-2-Carboxy-4-methylthiazol-5(2H)-ylidene]ethyl phosphate + Sulfur-carrier protein + 2 H2O (R10247, EC 2.8.1.10). Catalysed by thiazole synthase: thiG (Mal52_38510).
5) 2-[(2R,5Z)-2-Carboxy-4-methylthiazol-5(2H)-ylidene]ethyl phosphate => 2-(2-Carboxy-4-methylthiazol-5-yl)ethyl phosphate. Reaction R09977. No gene is listed for this step.
6) New starting compound: Aminoimidazole ribotide => 4-Amino-2-methyl-5-(phosphooxymethyl)pyrimidine. Aminoimidazole ribotide + S-Adenosyl-L-methionine <=> 4-Amino-2-methyl-5-(phosphooxymethyl)pyrimidine + 5'-Deoxyadenosine + L-Methionine + Formate + CO (R03472, EC 4.1.99.17). Catalysed by phosphomethylpyrimidine synthase: thiC (Mal52_47930).
7) 4-Amino-2-methyl-5-(phosphooxymethyl)pyrimidine => 4-Amino-5-hydroxymethyl-2-methylpyrimidine diphosphate. Reaction R04509. No gene is listed for this step.
8) 4-Amino-5-hydroxymethyl-2-methylpyrimidine diphosphate + 2-(2-Carboxy-4-methylthiazol-5-yl)ethyl phosphate => Thiamin monophosphate. 4-Amino-5-hydroxymethyl-2-methylpyrimidine diphosphate + 2-(2-Carboxy-4-methylthiazol-5-yl)ethyl phosphate <=> Thiamin monophosphate + Diphosphate + CO2 (R10712, EC 2.5.1.3). Catalysed by thiamine-phosphate pyrophosphorylase: thiE (Mal52_49390).
9) Thiamin monophosphate => Thiamin diphosphate. ATP + Thiamin monophosphate <=> ADP + Thiamin diphosphate (R00617, EC 2.7.4.16). Catalysed by thiamine-monophosphate kinase: thiL (Mal52_51610).

Further reactions
  Thiamin monophosphate => Thiamine. Thiamin monophosphate + H2O <=> Thiamine + Orthophosphate (R02135, EC 3.1.3.100). Catalysed by ribosome biogenesis GTPase / thiamine phosphate phosphatase: rsgA (Mal52_41640).
  4-Amino-5-hydroxymethyl-2-methylpyrimidine diphosphate + 4-Methyl-5-(2-phosphooxyethyl)thiazole => Thiamin monophosphate. 4-Amino-5-hydroxymethyl-2-methylpyrimidine diphosphate + 4-Methyl-5-(2-phosphooxyethyl)thiazole <=> Diphosphate + Thiamin monophosphate (R03223, EC 2.5.1.3). Catalysed by thiamine-phosphate pyrophosphorylase: thiE.
  Thiamin diphosphate => Thiamin monophosphate. Thiamin diphosphate + H2O <=> Thiamin monophosphate + Orthophosphate (R00615, EC 3.6.1.-). Catalysed by ribosome biogenesis GTPase / thiamine phosphate phosphatase: rsgA.
  Thiamin diphosphate => Thiamin triphosphate. Thiamin diphosphate + ADP <=> Thiamin triphosphate + AMP (R11319, EC 2.7.4.3). Catalysed by adenylate kinase: adk_1 (Mal52_57910), adk_2 (Mal52_62070).
  D-Glyceraldehyde 3-phosphate + Pyruvate => 1-Deoxy-D-xylulose 5-phosphate. Pyruvate + D-Glyceraldehyde 3-phosphate <=> 1-Deoxy-D-xylulose 5-phosphate + CO2 (R05636, EC 2.2.1.7). Catalysed by 1-deoxy-D-xylulose-5-phosphate synthase: dxs_2 (Mal52_39820).
  [Enzyme]-cysteine + L-Cysteine => [Enzyme]-S-sulfanylcysteine. [Enzyme]-cysteine + L-Cysteine <=> [Enzyme]-S-sulfanylcysteine + L-Alanine (R07460, EC 2.8.1.7). Catalysed by cysteine desulfurase: iscS (Mal52_06860), nifS (Mal52_62250).
